Protein neddylation in Blastomyces percursus

Class: Protein modification. Proteins placed by automatic annotation (unreviewed entries).

Other members. Genes: ACJ73_07462 (A0A1J9PXZ5), ACJ73_08512 (A0A1J9QIW9)
